MapMan bin: Chromatin organisation > DNA methylation > RNA-independent DNA methylation > chromatin remodeling factor (DDM1)
Species: Arabidopsis thaliana
Database: MapMan bin assignment (MapMan store resource 532)
Identifier: 12.5.2.1
Parent bin: Chromatin organisation > DNA methylation > RNA-independent DNA methylation

Genes assigned to this bin (1):
- CHR1 (chromatin remodeling 1)
